Lipid metabolism > glycerolipid biosynthesis
Secale cereale, MapMan bin assignment (PLAZA 5.0)

Identifier: 5.2
Parent bin: Lipid metabolism
Child terms with annotated genes: Lipid metabolism > glycerolipid biosynthesis > phosphatidate (42); Lipid metabolism > glycerolipid biosynthesis > diacylglycerol (14); Lipid metabolism > glycerolipid biosynthesis > triacylglycerol (11); Lipid metabolism > glycerolipid biosynthesis > phosphatidylethanolamine (27); Lipid metabolism > glycerolipid biosynthesis > phosphatidylcholine (25); Lipid metabolism > glycerolipid biosynthesis > phosphatidylserine (4); Lipid metabolism > glycerolipid biosynthesis > phosphatidylglycerol (14); Lipid metabolism > glycerolipid biosynthesis > cardiolipin (3)

Lipid metabolism > glycerolipid biosynthesis > phosphatidate (42):
- GWHGASIY001987
- GWHGASIY002419
- GWHGASIY002423
- GWHGASIY003027
- GWHGASIY003650
- GWHGASIY003690
- GWHGASIY004073
- GWHGASIY004182
- GWHGASIY004190
- GWHGASIY006281
- GWHGASIY006894
- GWHGASIY007926
- GWHGASIY011434
- GWHGASIY011624
- GWHGASIY012403
- GWHGASIY012863
- GWHGASIY014382
- GWHGASIY015247
- GWHGASIY015249
- GWHGASIY016204
- GWHGASIY016279
- GWHGASIY016363
- GWHGASIY016703
- GWHGASIY018591
- GWHGASIY022540
- GWHGASIY023567
- GWHGASIY023592
- GWHGASIY023594
- GWHGASIY023595
- GWHGASIY024769
- GWHGASIY025017
- GWHGASIY030274
- GWHGASIY033721
- GWHGASIY034730
- GWHGASIY035807
- GWHGASIY037271
- GWHGASIY037750
- GWHGASIY037794
- GWHGASIY039351
- GWHGASIY040346
- GWHGASIY042500
- GWHGASIY043824

Lipid metabolism > glycerolipid biosynthesis > diacylglycerol (14):
GWHGASIY015473, GWHGASIY022305, GWHGASIY013038, GWHGASIY039781, GWHGASIY015665, GWHGASIY038754, GWHGASIY027277, GWHGASIY032485, GWHGASIY005545, GWHGASIY004865, GWHGASIY025877, GWHGASIY009991, GWHGASIY032483, GWHGASIY013031

Lipid metabolism > glycerolipid biosynthesis > triacylglycerol (11):
- GWHGASIY020374
- GWHGASIY026112
- GWHGASIY001641
- GWHGASIY026132
- GWHGASIY001010
- GWHGASIY020352
- GWHGASIY043206
- GWHGASIY038144
- GWHGASIY040079
- GWHGASIY003700
- GWHGASIY038145

Lipid metabolism > glycerolipid biosynthesis > phosphatidylethanolamine (27):
- GWHGASIY014786
- GWHGASIY037015
- GWHGASIY019286
- GWHGASIY002390
- GWHGASIY002388
- GWHGASIY032588
- GWHGASIY011663
- GWHGASIY003107
- GWHGASIY013772
- GWHGASIY035215
- GWHGASIY025458
- GWHGASIY001595
- GWHGASIY035100
- GWHGASIY043327
- GWHGASIY030814
- GWHGASIY040534
- GWHGASIY000538
- GWHGASIY026200
- GWHGASIY019380
- GWHGASIY030296
- GWHGASIY035102
- GWHGASIY036047
- GWHGASIY026818
- GWHGASIY019376
- GWHGASIY016685
- GWHGASIY008750
- GWHGASIY020988

Lipid metabolism > glycerolipid biosynthesis > phosphatidylcholine (25):
- GWHGASIY000017
- GWHGASIY000018
- GWHGASIY002455
- GWHGASIY004645
- GWHGASIY004665
- GWHGASIY004666
- GWHGASIY013791
- GWHGASIY015108
- GWHGASIY015525
- GWHGASIY015935
- GWHGASIY015936
- GWHGASIY015937
- GWHGASIY015938
- GWHGASIY015939
- GWHGASIY020691
- GWHGASIY020988
- GWHGASIY024340
- GWHGASIY030814
- GWHGASIY031490
- GWHGASIY031700
- GWHGASIY032139
- GWHGASIY032674
- GWHGASIY032748
- GWHGASIY040200
- GWHGASIY042449

Lipid metabolism > glycerolipid biosynthesis > phosphatidylserine (4):
GWHGASIY037323, GWHGASIY005152, GWHGASIY017680, GWHGASIY015686

Lipid metabolism > glycerolipid biosynthesis > phosphatidylglycerol (14):
GWHGASIY002876, GWHGASIY002880, GWHGASIY008757, GWHGASIY012399, GWHGASIY013851, GWHGASIY015845, GWHGASIY015985, GWHGASIY016256, GWHGASIY021742, GWHGASIY029752, GWHGASIY029877, GWHGASIY030711, GWHGASIY030751, GWHGASIY038639

Lipid metabolism > glycerolipid biosynthesis > cardiolipin (3):
GWHGASIY016240, GWHGASIY027310, GWHGASIY027609
